Organism: Tardiphaga robiniae 581, genome GCF_014189415.1 (Alphaproteobacteria); 10 of 12 orthologous groups of one pathway present.

- ModA, ABC-type molybdate transport system, periplasmic component (COG0725): HB776_RS14885 (WP_184518928.1, 257 aa)
- ModB, ABC-type molybdate transport system, permease component (COG4149): HB776_RS26945 (WP_184513128.1, 231 aa)
- ModC, ABC-type molybdate transport system, ATPase component (COG4148): HB776_RS26940 (WP_184513126.1, 226 aa)
- MoaC, Molybdenum cofactor biosynthesis enzyme MoaC (COG0315; EC 4.6.1.17): HB776_RS06690 (WP_184516223.1, 173 aa)
  (8S)-3',8-cyclo-7,8-dihydroguanosine 5'-triphosphate = cyclic pyranopterin phosphate + diphosphate
- MoaE, Molybdopterin synthase catalytic subunit MoaE (COG0314; EC 2.8.1.12): HB776_RS29885 (WP_184513791.1, 159 aa)
  2 [molybdopterin-synthase sulfur-carrier protein]-C-terminal-Gly-aminoethanethioate + cyclic pyranopterin phosphate + H2O = molybdopterin + 2 [molybdopterin-synthase sulfur-carrier protein]-C-terminal Gly-Gly + 2 H(+)
- MoaD, Molybdopterin synthase sulfur carrier subunit MoaD (COG1977; EC 2.8.1.12): HB776_RS29880 (WP_068731149.1, 83 aa)
  2 [molybdopterin-synthase sulfur-carrier protein]-C-terminal-Gly-aminoethanethioate + cyclic pyranopterin phosphate + H2O = molybdopterin + 2 [molybdopterin-synthase sulfur-carrier protein]-C-terminal Gly-Gly + 2 H(+)
- MobA, Molybdopterin-guanine dinucleotide biosynthesis protein A (COG0746; EC 2.7.7.77): HB776_RS01380 (WP_184514488.1, 210 aa)
  Mo-molybdopterin + GTP + H(+) = Mo-molybdopterin guanine dinucleotide + diphosphate
- ThiF, Molybdopterin biosynthesis adenylyltransferase (COG0476; EC 2.7.7.80): HB776_RS24790 (WP_184512618.1, 266 aa)
  [molybdopterin-synthase sulfur-carrier protein]-C-terminal Gly-Gly + ATP + H(+) = [molybdopterin-synthase sulfur-carrier protein]-C-terminal Gly-Gly-AMP + diphosphate
- MoeA, Molybdopterin Mo-transferase (COG0303; EC 2.10.1.1): HB776_RS06630 (WP_184516192.1, 402 aa), HB776_RS13200 (WP_184518304.1, 534 aa)
  adenylyl-molybdopterin + molybdate = Mo-molybdopterin + AMP + H(+)
- MoaB, Molybdopterin adenylyltransferase MoaB/MogA (COG0521; EC 2.7.7.75): HB776_RS28495 (WP_184513467.1, 186 aa)
  molybdopterin + ATP + H(+) = adenylyl-molybdopterin + diphosphate
Not found in this genome: MoaA (COG2896), MobB (COG1763)

Pathway or system: Molybdopterin biosynthesis.
